CMP-3-deoxy-D-manno-octulosonate biosynthesis in Jejuia pallidilutea

Class: Nucleotide-sugar biosynthesis. Proteins placed by automatic annotation (unreviewed entries).

Sub-pathway: CMP-3-deoxy-D-manno-octulosonate from 3-deoxy-D-manno-octulosonate and CTP
Step 1 of 1: 3-deoxy-manno-octulosonate cytidylyltransferase (EC 2.7.7.38). Genes: kdsB (JCM19538_857, A0A090WIU9)
  3-deoxy-alpha-D-manno-oct-2-ulosonate + CTP = CMP-3-deoxy-beta-D-manno-octulosonate + diphosphate [RHEA:23448]
